One subsystem of AGORA2 Bacteroides fragilis ERR2221298, a genome-scale metabolic model of Bacteroides fragilis ERR2221298, version 2.01: 4 reactions and 7 genes.

reaction | equation | compartment | EC | gene rule | PMID
8-amino-7-oxononanoate synthase | L-alanine + H+ + Pimeloyl-CoA <-> 8-Amino-7-oxononanoate + CO2 + CoA | cytosol | 2.3.1.47 | ERR2221298.contigs.RAST.CDS.1457 | -
adenosylmethionine-8-amino-7-oxononanoate transaminase | 8-Amino-7-oxononanoate + S-Adenosyl-L-methionine <-> S-Adenosyl-4-methylthio-2-oxobutanoate + 7,8-Diaminononanoate | cytosol | 2.6.1.62 | ERR2221298.contigs.RAST.CDS.1458 | -
dethiobiotin synthase | ATP + CO2 + 7,8-Diaminononanoate -> ADP + Dethiobiotin + 3 H+ + phosphate | cytosol | 6.3.3.3 | ERR2221298.contigs.RAST.CDS.1455 | -
biotin-carboxyl-carrier-protein:carbon-dioxide ligase (ADP-forming) | Holocarboxylase (biotin covalent bound to Lys residue of apoC) + ATP + Bicarbonate -> ADP + Carboxybiotin-carboxyl-carrier protein + H+ + phosphate | cytosol | - | unknown gene and (ERR2221298.contigs.RAST.CDS.3069 or ERR2221298.contigs.RAST.CDS.1467) and unknown gene and (ERR2221298.contigs.RAST.CDS.3068 or ERR2221298.contigs.RAST.CDS.1466) | -

Genes: ERR2221298.contigs.RAST.CDS.1458, ERR2221298.contigs.RAST.CDS.1457, ERR2221298.contigs.RAST.CDS.3069, ERR2221298.contigs.RAST.CDS.1467, ERR2221298.contigs.RAST.CDS.3068, ERR2221298.contigs.RAST.CDS.1466, ERR2221298.contigs.RAST.CDS.1455

Subsystem: Biotin metabolism